Carbohydrates and related molecules in Pontibacter korlensis X14 1T
Subsystem of EMBL GEMs Pontibacter korlensis X14 1T, a genome-scale metabolic model of Pontibacter korlensis X14 1T. It holds 7 reactions and 4 genes.
The model file names no subsystems; reactions are grouped by the subsystem or pathway that their identifiers have in BiGG, VMH, KEGG or MetaCyc, so a group may be only a fragment of its pathway.

1. Aldehyde dehydrogenase  propanal  NAD (ALDD3)
   H2O + NAD+ + Propanal => 2 H+ + NADH + Propionate (n-C3:0)  (cytosol)
   Genes: WP_046311885.1

2. Aldehyde dehydrogenase  aminoacetaldehyde  NAD (ALDD31_1)
   H2O + NAD+ + Aminoacetaldehyde => Glycine + H+ + NADH  (cytosol)
   Genes: WP_046311885.1

3. Aldehyde dehydrogenase  hexanal  NAD (ALDD6), EC 1.2.1.3, 1.2.1.36, 1.2.1.48
   H2O + NAD+ + Hexanal => 2 H+ + Hexanoate (n-C6:0) + NADH  (cytosol)
   Genes: WP_046311885.1

4. FORAMD, EC 3.5.1.49
   H2O + Formamide => Formate + Ammonium  (cytosol)

5. Gluconokinase (GNKr), EC 2.7.1.12
   ATP + D Gluconate => 6-Phospho-D-gluconate + ADP + H+  (cytosol)
   Genes: WP_046310896.1

6. Alpha N arabinofuranosidase (LAAF)
   3 H2O + Alpha L Arabinan => 3 L-Arabinose  (extracellular space)
   Genes: WP_046311588.1

7. Maltodextrin glucosidase  dextrin (MLTG6)
   2 H2O + Dextrin => 2 D-Glucose  (cytosol)
   Genes: WP_046312393.1

Genes: WP_046311885.1, WP_046310896.1, WP_046311588.1, WP_046312393.1